Gluconeogenesis in Halopelagius inordinatus

Class: Carbohydrate biosynthesis. Proteins placed by automatic annotation (unreviewed entries).

Member: pyruvate, water dikinase (EC 2.7.9.2). Genes: SAMN04488063_0878 (A0A1I2MSK8)
  pyruvate + ATP + H2O = phosphoenolpyruvate + AMP + phosphate + 2 H(+) [RHEA:11364]
Member: glucose-6-phosphate isomerase (EC 5.3.1.9). Genes: pgi (SAMN04488063_2537, A0A1I2T405)
  alpha-D-glucose 6-phosphate = beta-D-fructose 6-phosphate [RHEA:11816]
Member: triose-phosphate isomerase (EC 5.3.1.1). Genes: tpiA (SAMN04488063_1430, A0A1I2P9S7)
  D-glyceraldehyde 3-phosphate = dihydroxyacetone phosphate [RHEA:18585]
